Organism: Manihot esculenta
Source: MapMan bin assignment (MapMan store resource 540)

Genes assigned to this bin (1):
- LOC110626743 (protein GAMETE CELL DEFECTIVE 1, mitochondrial)

MapMan bin: Plant reproduction > gametogenesis > female gametophyt > regulatory protein (GCD1)
Identifier: 28.2.3.4
Parent bin: Plant reproduction > gametogenesis > female gametophyt
